A KEGG organism pathway
Organism: Maricurvus nonylphenolicus (Prokaryotes > Bacteria > other Gammaproteobacteria > Maricurvus)
Genes are placed on KEGG's reference pathway by orthology. The organism may not use every step.
Only part of this genome's gene assignments is listed here.

[Interactions and regulation (reference wiring, genes placed by orthology)]
lpxA activates KDO2-lipid A.

[Genes]
lpxA (R50073_14740): UDP-N-acetylglucosamine acyltransferase [K00677; EC 2.3.1.129]
amiB (R50073_44180): N-acetylmuramoyl-L-alanine amidase [K01448; EC 3.5.1.28]
dsbA (R50073_00470): protein dithiol oxidoreductase (disulfide-forming) [K03673; EC 1.8.4.15]
mucD (R50073_29710): serine protease Do [K04771; EC 3.4.21.107]
R50073_31370: efflux RND transporter permease subunit [K18138]
vmeQ (R50073_45240): efflux RND transporter permease subunit VmeQ [K18138]

The pathway described above: Cationic antimicrobial peptide (CAMP) resistance - Maricurvus nonylphenolicus
KEGG pathway mny01503
Class: Human Diseases > Drug resistance: antimicrobial

Cationic antimicrobial peptides (CAMPs) play an important role in host defense against microbial infection and are key components of the innate immune response. These are found among all classes of life ranging from prokaryotes to humans. In addition to the natural peptides, thousands of synthetic variants have been produced. CAMPs weaken the integrity of the bacterial inner and outer membranes and subsequently kill bacterial cells. On the other hand, bacteria have developed a number of mechanisms against CAMPs. These resistance mechanisms include decreased affinity to CAMPs by substitution of anionic cell surface constituents with cationic molecules; biosynthesis and crosslinking of cell envelope components; external trapping mechanisms that bind or neutralize the CAMPs by direct secretion of proteins, or the release of CAMPs binding molecules from the host cell surface; membrane efflux pumps; and production of peptidases.
